MapMan bin: Carbohydrate metabolism > starch metabolism > degradation > dephosphorylation > phosphoglucan phosphatase (LSF2)
Species: Trochodendron aralioides
Database: MapMan bin assignment (PLAZA 5.0)
Identifier: 3.2.3.2.2
Parent bin: Carbohydrate metabolism > starch metabolism > degradation > dephosphorylation

Genes assigned to this bin (1):
- TAR623G1681
